Pathway: Amino sugar and nucleotide sugar metabolism - Vreelandella olivaria
KEGG pathway hol00520
Organism: Vreelandella olivaria (Prokaryotes > Bacteria > other Gammaproteobacteria > Vreelandella)
Projected from a reference pathway through KEGG orthologs, so not all of it need apply to this organism.
Class: Metabolism > Glycan biosynthesis and metabolism

## UDP-MurNAc biosynthesis, anhMurNAc => UDP-MurNAc (module M00996, complete in this genome)
1. 1,6-Anhydro-N-acetyl-beta-muramate => N-Acetylmuramic acid 6-phosphate. ATP + 1,6-Anhydro-N-acetyl-beta-muramate + H2O <=> ADP + N-Acetylmuramic acid 6-phosphate (R12755, EC 2.7.1.170). Catalysed by anhydro-N-acetylmuramic acid kinase: anmK (HORIV_05190).
2. N-Acetylmuramic acid 6-phosphate => N-Acetylmuramate. N-Acetylmuramic acid 6-phosphate + H2O <=> N-Acetylmuramate + Orthophosphate (R11785, EC 3.1.3.105). Catalysed by N-acetyl-D-muramate 6-phosphate phosphatase: HORIV_36680.
3. N-Acetylmuramate => N-Acetylmuramic acid alpha-1-phosphate. N-Acetylmuramate + ATP <=> N-Acetylmuramic acid alpha-1-phosphate + ADP (R11024, EC 2.7.1.221). Catalysed by N-acetylmuramate 1-kinase: HORIV_51680.
4. N-Acetylmuramic acid alpha-1-phosphate => UDP-N-acetylmuramate. N-Acetylmuramic acid alpha-1-phosphate + UTP <=> UDP-N-acetylmuramate + Diphosphate (R11025, EC 2.7.7.99). Catalysed by N-acetyl-alpha-D-muramate 1-phosphate uridylyltransferase: HORIV_51690.

## UDP-MurNAc biosynthesis, Fru-6P => UDP-MurNAc (module M00995, partly present)
1. D-Fructose 6-phosphate => D-Glucosamine 6-phosphate. L-Glutamine + D-Fructose 6-phosphate <=> L-Glutamate + D-Glucosamine 6-phosphate (R00768, EC 2.6.1.16). Catalysed by glutamine---fructose-6-phosphate transaminase (isomerizing): HORIV_18910.
2. D-Glucosamine 6-phosphate <=> alpha-D-Glucosamine 1-phosphate. alpha-D-Glucosamine 1-phosphate <=> D-Glucosamine 6-phosphate (R02060, EC 5.4.2.10). Catalysed by phosphoglucosamine mutase: glmM (HORIV_04700).
3. alpha-D-Glucosamine 1-phosphate => N-Acetyl-alpha-D-glucosamine 1-phosphate. Reaction R05332. No gene is listed for this step.
4. N-Acetyl-alpha-D-glucosamine 1-phosphate => UDP-N-acetyl-alpha-D-glucosamine. Reaction R00416. No gene is listed for this step.
5. UDP-N-acetyl-alpha-D-glucosamine => UDP-N-acetyl-3-(1-carboxyvinyl)-D-glucosamine. Phosphoenolpyruvate + UDP-N-acetyl-alpha-D-glucosamine <=> UDP-N-acetyl-3-(1-carboxyvinyl)-D-glucosamine + Orthophosphate (R00660, EC 2.5.1.7). Catalysed by UDP-N-acetylglucosamine 1-carboxyvinyltransferase: murA (HORIV_26210).
6. UDP-N-acetyl-3-(1-carboxyvinyl)-D-glucosamine => UDP-N-acetylmuramate. UDP-N-acetylmuramate + NAD+ <=> UDP-N-acetyl-3-(1-carboxyvinyl)-D-glucosamine + NADH + H+ (R03191, EC 1.3.1.98). Catalysed by UDP-N-acetylmuramate dehydrogenase: HORIV_27060. Alternatively: UDP-N-acetylmuramate + NADP+ <=> UDP-N-acetyl-3-(1-carboxyvinyl)-D-glucosamine + NADPH + H+ (R03192, EC 1.3.1.98). Catalysed by UDP-N-acetylmuramate dehydrogenase: HORIV_27060.

## Further reactions
- D-Glucose 1-phosphate <=> UDP-glucose. UTP + D-Glucose 1-phosphate <=> Diphosphate + UDP-glucose (R00289, EC 2.7.7.9). Catalysed by UTP--glucose-1-phosphate uridylyltransferase: HORIV_36650.
- UDP-glucose => UDP-glucuronate. UDP-glucose + H2O + 2 NAD+ <=> UDP-glucuronate + 2 NADH + 2 H+ (R00286, EC 1.1.1.22). Catalysed by UDPglucose 6-dehydrogenase: HORIV_58710.
- D-Mannose 1-phosphate <=> GDP-mannose. GTP + D-Mannose 1-phosphate <=> Diphosphate + GDP-mannose (R00885, EC 2.7.7.13). Catalysed by mannose-1-phosphate guanylyltransferase: manC (HORIV_17790).
- UDP-glucose <=> UDP-alpha-D-galactose (R00291, EC 5.1.3.2). Catalysed by UDP-glucose 4-epimerase: HORIV_71460.
- N-Acetyl-D-glucosamine 6-phosphate => D-Glucosamine 6-phosphate. N-Acetyl-D-glucosamine 6-phosphate + H2O <=> D-Glucosamine 6-phosphate + Acetate (R02059, EC 3.5.1.25). Catalysed by N-acetylglucosamine-6-phosphate deacetylase: HORIV_18900.
- N-Acetyl-D-glucosamine => N-Acetyl-D-glucosamine 6-phosphate. Protein N(pi)-phospho-L-histidine + N-Acetyl-D-glucosamine <=> Protein histidine + N-Acetyl-D-glucosamine 6-phosphate (R05199, EC 2.7.1.193). Catalysed by N-acetylglucosamine PTS system EIICBA or EIICB component: HORIV_18950.
- N-Acetyl-D-glucosamine => N-Acetyl-alpha-D-glucosamine 1-phosphate. N-Acetyl-D-glucosamine + ATP <=> N-Acetyl-alpha-D-glucosamine 1-phosphate + ADP (R08968, EC 2.7.1.162, 2.7.1.-). Catalysed by N-acetylmuramate 1-kinase: HORIV_51680.
- Chitobiose => N-Acetyl-D-glucosamine. Chitobiose + H2O <=> 2 N-Acetyl-D-glucosamine (R00022, EC 3.2.1.52). Catalysed by beta-N-acetylhexosaminidase: HORIV_32520.
- alpha-D-Glucose 6-phosphate <=> beta-D-Fructose 6-phosphate (R02740, EC 5.3.1.9). Catalysed by glucose-6-phosphate isomerase: HORIV_24420, HORIV_41930.
- alpha-D-Glucose 6-phosphate <=> D-Fructose 6-phosphate (R13199, EC 5.3.1.9). Catalysed by glucose-6-phosphate isomerase: HORIV_24420, HORIV_41930.
- 1,4-beta-D-Xylan => D-Xylose. D-Xylose + 1,4-beta-D-Xylan <=> 1,4-beta-D-Xylan + H2O (R01433, EC 3.2.1.37). Catalysed by xylan 1,4-beta-xylosidase: HORIV_58920.
- D-Fructose => D-Fructose 6-phosphate. ATP + D-Fructose <=> ADP + D-Fructose 6-phosphate (R00760, EC 2.7.1.4). Catalysed by fructokinase: HORIV_41120.

## Other genes on the map
- HORIV_07550: hypothetical protein [K00523; EC 1.17.1.1]

## Modules complete in this genome
- UDP-MurNAc biosynthesis, anhMurNAc => UDP-MurNAc (M00996)
